Organism: Boechera stricta
Source: BstrictaCyc enzyme list, placed on PMN pathways by enzyme name (computationally predicted pathway/genome database)

Steps:
1. H+ + antheraxanthin + L-ascorbate => zeaxanthin + dehydroascorbate + H2O (EC 1.10.99.3)
   enzyme: violaxanthin de-epoxidase, encoded by Bostr.5022s0049, Bostr.25219s0089
   follows step 2
2. zeaxanthin + 2 reduced ferredoxin [iron-sulfur] cluster + 2 H+ + dioxygen => antheraxanthin + 2 oxidized ferredoxin [iron-sulfur] cluster + H2O (EC 1.14.13.90)
   enzyme: zeaxanthin epoxidase, encoded by Bostr.5022s0078, Bostr.0568s0126
3. H+ + violaxanthin + L-ascorbate => antheraxanthin + dehydroascorbate + H2O (EC 1.10.99.3)
   enzyme: violaxanthin de-epoxidase, encoded by Bostr.5022s0049, Bostr.25219s0089
   follows step 4
4. antheraxanthin + 2 reduced ferredoxin [iron-sulfur] cluster + 2 H+ + dioxygen => violaxanthin + 2 oxidized ferredoxin [iron-sulfur] cluster + H2O (EC 1.14.13.90)
   enzyme: antheraxanthin epoxidase, encoded by Bostr.5022s0078, Bostr.0568s0126
   follows step 2

Genes (4): Bostr.5022s0049, Bostr.25219s0089, Bostr.5022s0078, Bostr.0568s0126

The pathway described above is: violaxanthin, antheraxanthin and zeaxanthin interconversion

Identifier: PWY-5945
Synonyms: xanthophyll cycle; VAZ cycle; violaxanthin, antheraxanthin and zeaxanthin cycle
Pathway class: C40 Carotenoid Biosynthesis; Metabolite Interconversion
Part of: superpathway of carotenoid biosynthesis in plants
Evidence in the reference record: computational, experimental
References: PMID 12237386

Summary (from the reference record of this pathway):
General information: Carotenoids with cyclic ends are integral constituents of plants, algae and cyanobacteria photosynthetic reaction centers. Animals, including humans, cannot synthesize carotenoids, although they are an essential source of retinoids and vitamin A. These isoprenoids pigments are lipid-soluble and are involved in a variety of functions including: protection against photooxidative stress through energy-dissipation of excess light absorbed by the antenna pigments; light-harvest for photosynthesis; the prominent lutein, as well as zeaxanthin, are involved in the reduction of cataract and macular degeneration; others are exploited as coloring agents in flowers and fruits to attract pollinators (and in industry as food colorant) and agents of seed dispersal; finally they are precursors for the plant growth hormone abscisic acid and vitamin A (for a succinct review of the applications of carotenoids, see [PMID 15012246]). Carotenoids are C40 isoprenoids which consist of eight isoprene units and can be divided in two major groups: carotene and xanthophylls. Carotenes are linear or cyclized hydrocarbons such as lycopene, α-carotene and β-carotene. Xanthophylls are oxygenated derivatives (epoxy, keto or hydroxyl groups) of carotenes; for example: lutein, zeaxanthin. The carotenoid composition varies from species to species; the concentration and composition of xanthophylls are affected by light intensity and the accumulation of specific carotenoids in fruit and flower chromoplasts is a highly, developmentally regulated process [PMID 12232210, 8485401]. Important carotenoids variations are observed during fruit ripening (for review, see [PMID 10205893]). Higher plant chloroplasts typically accumulate lutein, β-carotene, violaxanthin and neoxanthin in the thylakoid membrane-bound photosystems [PMID 1885603]. β-Carotene is generally found in the reaction center where it plays a critical photoprotective role by quenching triplet chlorophyll and singlet oxygen, and can undergo rapid degradation during photooxidation. Adjacent to the reaction centers, in the core complex proteins, β-carotene and lutein can be found [PMID 1885603, 8444169]. Finally, the surrounding antenna complexes contain xanthophylls (lutein, violaxanthin and neoxanthin) [PMID 1885603, 8444169]. In the chromoplasts of ripening fruits and flower petals, and in the chloroplasts of senescing leaves, the carotenoids are found in membranes or in oil bodies or other structures within the stroma. This pathway: The epoxidation reaction of the xanthophyll cycle consists of the conversion of zeaxanthin to antheraxanthin and violaxanthin and is carried out by the zeaxanthin epoxidase. The isolated cDNA for this enzyme from tobacco was used to identify potential epoxidases of other plants. It has been demonstrated that in Arabidopsis plants defective in osmotic stress-regulated gene induction the LOS6/ABA1 gene encodes a zeaxanthin epoxidase that functions in ABA biosynthesis [PMID 11779861].
